Pathway: Exopolysaccharide biosynthesis - Thermincola carboxydiphila
KEGG pathway tjr00543
Organism: Thermincola carboxydiphila (Prokaryotes > Bacteria > Clostridia > Thermincola)
Projected from a reference pathway through KEGG orthologs, so not all of it need apply to this organism.
Class: Metabolism > Glycan biosynthesis and metabolism

Extracellular polysaccharides or exopolysaccharides (EPS) are diverse macromolecules synthesized by microorganisms and secreted into the surrounding environment. Major parts of biofilms for bacterial communities are formed by exopolysaccharides, such as colonic acid, alginate, Psl polysaccharide, poly-N-acetyl-glucosamine and vibrio polysaccharide. Other examples of EPSs include amylovoran and stewartan in plant-pathogenic bacteria, as well as industrially used xanthan.

Genes:
TherJR_2821: Glycosyl transferase, family 4, conserved region [K02851; EC 2.7.8.33, 2.7.8.35]
TherJR_1685: conserved hypothetical protein [K02851; EC 2.7.8.33, 2.7.8.35]
TherJR_0269: serine O-acetyltransferase [K00640; EC 2.3.1.30]
